Fatty acids biosynthesis in Pseudooceanicola algae Lw-13e

Genome GCF_003590145.2 (Alphaproteobacteria); 14 of 15 orthologous groups present.

- AccA, Acetyl-CoA carboxylase alpha subunit (COG0825; EC 6.4.1.2): PSAL_RS12075 (WP_119838483.1, 320 aa)
  hydrogencarbonate + acetyl-CoA + ATP = malonyl-CoA + ADP + phosphate + H(+)
- AccB, Biotin carboxyl carrier protein (COG0511): PSAL_RS01510 (WP_119837999.1, 160 aa)
- AccD, Acetyl-CoA carboxylase beta subunit (COG0777; EC 6.4.1.2): PSAL_RS15200 (WP_119839403.1, 356 aa)
  hydrogencarbonate + acetyl-CoA + ATP = malonyl-CoA + ADP + phosphate + H(+)
- FabD, Malonyl CoA-acyl carrier protein transacylase (COG0331; EC 2.3.1.39): PSAL_RS05850 (WP_119840778.1, 310 aa)
  holo-[ACP] + malonyl-CoA = malonyl-[ACP] + CoA
- FabH, 3-oxoacyl-[acyl-carrier-protein] synthase III (COG0332; EC 2.3.1.41;EC 2.3.1.180): PSAL_RS03445 (WP_119839895.1, 324 aa)
  a fatty acyl-[ACP] + malonyl-[ACP] + H(+) = a 3-oxoacyl-[ACP] + holo-[ACP] + CO2; malonyl-[ACP] + acetyl-CoA + H(+) = 3-oxobutanoyl-[ACP] + CO2 + CoA
- FabG, 3-oxoacyl-[acyl-carrier-protein] reductase (COG1028; EC 1.1.1.100): PSAL_RS02575 (WP_119839757.1, 259 aa), PSAL_RS02850 (WP_119838775.1, 253 aa), PSAL_RS03965 (WP_119839984.1, 257 aa), PSAL_RS04710 (WP_119840107.1, 259 aa), PSAL_RS05845 (WP_119840777.1, 245 aa), PSAL_RS07890 (WP_231388649.1, 247 aa), PSAL_RS09670 (WP_119837844.1, 240 aa), PSAL_RS09890 (WP_119837879.1, 259 aa), PSAL_RS10725 (WP_119837738.1, 269 aa), PSAL_RS10750 (WP_119837733.1, 247 aa), PSAL_RS11340 (WP_119837631.1, 255 aa), PSAL_RS11770 (WP_119838580.1, 271 aa), PSAL_RS13795 (WP_119839501.1, 246 aa), PSAL_RS13925 (WP_119839524.1, 257 aa), PSAL_RS15120 (WP_119839457.1, 245 aa), PSAL_RS16100 (WP_119838441.1, 265 aa), PSAL_RS17220 (WP_119838107.1, 310 aa), PSAL_RS17270 (WP_119838097.1, 246 aa), PSAL_RS17470 (WP_119838059.1, 263 aa), PSAL_RS17490 (WP_119838125.1, 247 aa), PSAL_RS18105 (WP_119840472.1, 272 aa), PSAL_RS18395 (WP_119840420.1, 247 aa), PSAL_RS18790 (WP_119840845.1, 284 aa), PSAL_RS18995 (WP_119840905.1, 247 aa)
  a (3R)-hydroxyacyl-[ACP] + NADP(+) = a 3-oxoacyl-[ACP] + NADPH + H(+)
- FabA, 3-hydroxymyristoyl/3-hydroxydecanoyl-[acyl carrier protein] dehydratase (COG0764; EC 4.2.1.59): PSAL_RS03675 (WP_119839934.1, 156 aa), PSAL_RS15725 (WP_119838241.1, 169 aa)
  a (3R)-hydroxyacyl-[ACP] = a (2E)-enoyl-[ACP] + H2O
- FabI, Enoyl-[acyl-carrier-protein] reductase (COG0623; EC 1.3.1.9): PSAL_RS05340 (WP_119840215.1, 268 aa), PSAL_RS15735 (WP_119838243.1, 262 aa)
  a 2,3-saturated acyl-[ACP] + NAD(+) = a (2E)-enoyl-[ACP] + NADH + H(+)
- FabB, 3-oxoacyl-[acyl-carrier-protein] synthase (COG0304; EC 2.3.1.41): PSAL_RS04875 (WP_119840137.1, 402 aa), PSAL_RS05835 (WP_119840775.1, 419 aa), PSAL_RS15730 (WP_119838242.1, 409 aa)
  a fatty acyl-[ACP] + malonyl-[ACP] + H(+) = a 3-oxoacyl-[ACP] + holo-[ACP] + CO2
- PaaJ, Acetyl-CoA acetyltransferase (COG0183; EC 2.3.1.9): PSAL_RS08020 (WP_119838903.1, 403 aa), PSAL_RS09665 (WP_119837909.1, 391 aa), PSAL_RS13765 (WP_119839495.1, 400 aa), PSAL_RS14160 (WP_119839224.1, 392 aa)
  2 acetyl-CoA = acetoacetyl-CoA + CoA
- FadB, 3-hydroxyacyl-CoA dehydrogenase (COG1250; EC 1.1.1.35): PSAL_RS08030 (WP_119838905.1, 729 aa), PSAL_RS09105 (WP_119837573.1, 283 aa), PSAL_RS09420 (WP_119838153.1, 291 aa), PSAL_RS17760 (WP_119840537.1, 499 aa), PSAL_RS18050 (WP_119840483.1, 325 aa), PSAL_RS18125 (WP_119840468.1, 476 aa)
  a (3S)-3-hydroxyacyl-CoA + NAD(+) = a 3-oxoacyl-CoA + NADH + H(+)
- CaiD, Enoyl-CoA hydratase/carnithine racemase (COG1024; EC 4.2.1.17;EC 4.2.1.149): PSAL_RS05415 (WP_119839561.1, 258 aa), PSAL_RS06915 (WP_119838330.1, 257 aa), PSAL_RS08030 (WP_119838905.1, 729 aa), PSAL_RS11335 (WP_119837632.1, 259 aa), PSAL_RS12810 (WP_119841022.1, 258 aa), PSAL_RS18135 (WP_119840466.1, 257 aa)
  (1) a 4-saturated-(3S)-3-hydroxyacyl-CoA = a (3E)-enoyl-CoA + H2O. (2) a (3S)-3-hydroxyacyl-CoA = a (2E)-enoyl-CoA + H2O; (R)-carnitinyl-CoA = crotonobetainyl-CoA + H2O
- CaiA, Acyl-CoA dehydrogenase (COG1960; EC 1.3.99.-): PSAL_RS04360 (WP_119840051.1, 364 aa), PSAL_RS07870 (WP_119838879.1, 393 aa), PSAL_RS08010 (WP_119839077.1, 592 aa), PSAL_RS09765 (WP_119837859.1, 575 aa), PSAL_RS10870 (WP_119837713.1, 394 aa), PSAL_RS11310 (WP_119837636.1, 562 aa), PSAL_RS11735 (WP_119838575.1, 408 aa), PSAL_RS18145 (WP_119840464.1, 386 aa)
- AcpP, Acyl carrier protein (COG0236): PSAL_RS04880 (WP_119840138.1, 87 aa), PSAL_RS05840 (WP_119840776.1, 77 aa), PSAL_RS15580 (WP_196222724.1, 1313 aa)
Not found in this genome: AccC (COG0439)
